Non-phosphorylated Entner-Doudoroff pathway in Candidatus Caldarchaeum subterraneum

Genome GCA_000270325.1 (Nitrososphaerota); 6 of 11 orthologous groups present.

- Gdh, Glucose 1-dehydrogenase (COG1063; EC 1.1.1.47): CSUB_C0546 (BAJ50406.1, 337 aa), CSUB_C1322 (BAJ51173.1, 112 aa), CSUB_C1732 (BAJ51583.1, 339 aa), CSUB_C1733 (BAJ51584.1, 366 aa)
- GntF, Gluconate kinase (COG1070; EC 2.7.1.12): CSUB_C1172 (BAJ51024.1, 456 aa)
- CutA, Glyceraldehyde dehydrogenase large chain (COG1529; EC 1.2.99.8): CSUB_C0094 (BAJ49957.1, 759 aa), CSUB_C0239 (BAJ50100.1, 768 aa), CSUB_C0379 (BAJ50240.1, 774 aa), CSUB_C0419 (BAJ50280.1, 727 aa), CSUB_C0520 (BAJ50381.1, 740 aa), CSUB_C0522 (BAJ50383.1, 787 aa), CSUB_C0567 (BAJ50427.1, 779 aa), CSUB_C0642 (BAJ50501.1, 451 aa), CSUB_C0643 (BAJ50502.1, 336 aa), CSUB_C0761 (BAJ50619.1, 770 aa), CSUB_C0762 (BAJ50620.1, 764 aa), CSUB_C1055 (BAJ50907.1, 763 aa), CSUB_C1244 (BAJ51095.1, 756 aa), CSUB_C1336 (BAJ51187.1, 797 aa), CSUB_C1716 (BAJ51567.1, 774 aa), CSUB_C1745 (BAJ51596.1, 797 aa)
- CutB, Glyceraldehyde dehydrogenase medium chain (COG1319; EC 1.2.99.8): CSUB_C0421 (BAJ50282.1, 289 aa), CSUB_C0523 (BAJ50384.1, 289 aa), CSUB_C0640 (BAJ50499.1, 278 aa), CSUB_C1245 (BAJ51096.1, 290 aa), CSUB_C1568 (BAJ51419.1, 291 aa), CSUB_C1714 (BAJ51565.1, 277 aa)
- CutC, Glyceraldehyde dehydrogenase small chain (COG2080; EC 1.2.99.8): CSUB_C0420 (BAJ50281.1, 154 aa), CSUB_C0524 (BAJ50385.1, 155 aa), CSUB_C0641 (BAJ50500.1, 151 aa), CSUB_C1246 (BAJ51097.1, 156 aa), CSUB_C1569 (BAJ51420.1, 179 aa), CSUB_C1715 (BAJ51566.1, 151 aa)
- GckA, Glycerate 2-kinase (COG2379; EC 2.7.1.165): CSUB_C0602 (BAJ50461.1, 450 aa)
Not found in this genome: Gld (COG2303), Gnl (COG3386), GntK (COG3265), Gad (COG4948), GarK (COG1929)
